One subsystem of EMBL GEMs Saccharopolyspora flava DSM 44771, a genome-scale metabolic model of Saccharopolyspora flava DSM 44771: 4 reactions and 4 genes.
The model file names no subsystems; reactions are grouped by the subsystem or pathway that their identifiers have in BiGG, VMH, KEGG or MetaCyc, so a group may be only a fragment of its pathway.

- 2 Glyoxylate + H+ => 2-Hydroxy-3-oxopropanoate + CO2 in the cytosol. Glyoxalate carboligase (EC 4.1.1.47), encoded by WP_093417834.1.
- ATP + (R)-Glycerate => 3-Phospho-D-glycerate + ADP + H+ in the cytosol. Glycerate kinase (EC 2.7.1.31), encoded by WP_093414080.1 or WP_093419470.1.
- Glyoxylate + H+ + NADH => Glycolate + NAD+ in the cytosol. Glycolate dehydrogenase (NAD) (EC 1.1.1.79), encoded by WP_093421933.1.
- ATP + CoA + Oxalate => AMP + Oxalyl-CoA + Diphosphate in the cytosol. OXACOAL (EC 6.2.1.8), no gene assigned.

Subsystem: Glyoxylate Metabolism